Organism: Thiocystis violascens DSM 198. Proteins placed by automatic annotation (unreviewed entries).

Member: ferredoxin:protochlorophyllide reductase (ATP-dependent) (EC 1.3.7.7). Genes: bchL (Thivi_2407, I3YBI4), bchB (Thivi_2409, I3YBI6), bchN (Thivi_2410, I3YBI7)
  chlorophyllide a + oxidized 2[4Fe-4S]-[ferredoxin] + 2 ADP + 2 phosphate = protochlorophyllide a + reduced 2[4Fe-4S]-[ferredoxin] + 2 ATP + 2 H2O [RHEA:28202]

Pathway: bacteriochlorophyll biosynthesis (light-independent) (porphyrin-containing compound metabolism) in Thiocystis violascens DSM 198.
